Pathway: Novobiocin biosynthesis - Geobacter sulfurreducens PCA
KEGG pathway gsu00401
Organism: Geobacter sulfurreducens PCA (Prokaryotes > Bacteria > Thermodesulfobacteriota > Geobacter)
Derived from the reference map by orthology, which does not show that the pathway is active here.
Class: Metabolism > Biosynthesis of other secondary metabolites

## Reactions
  L-Tyrosine <=> 3-(4-Hydroxyphenyl)pyruvate. L-Tyrosine + 2-Oxoglutarate <=> 3-(4-Hydroxyphenyl)pyruvate + L-Glutamate (R00734, EC 2.6.1.1, 2.6.1.9). Catalysed by aspartate aminotransferase: GSU1242; histidinol-phosphate aminotransferase: hisC (GSU3099); aspartate aminotransferase: GSU1061.
  Prephenate => 3-(4-Hydroxyphenyl)pyruvate. Prephenate + NAD+ <=> 3-(4-Hydroxyphenyl)pyruvate + CO2 + NADH + H+ (R01728, EC 1.3.1.12). Catalysed by prephenate dehydrogenase: tyrA (GSU2607).
